Organism: Flexibacter flexilis DSM 6793. Proteins placed by automatic annotation (unreviewed entries).

Sub-pathway: quinolinate from L-kynurenine
Step 1 of 3: kynurenine 3-monooxygenase (EC 1.14.13.9). Genes: kmo (SAMN05421780_101146, A0A1I1DDM0)
  L-kynurenine + NADPH + O2 + H(+) = 3-hydroxy-L-kynurenine + NADP(+) + H2O [RHEA:20545]
Step 2 of 3: kynureninase (EC 3.7.1.3). Genes: kynU (SAMN05421780_101732, A0A1I1EGI9)
  3-hydroxy-L-kynurenine + H2O = 3-hydroxyanthranilate + L-alanine + H(+) [RHEA:25143]
  L-kynurenine + H2O = anthranilate + L-alanine + H(+) [RHEA:16813]
Step 3 of 3: 3-hydroxyanthranilate 3,4-dioxygenase (EC 1.13.11.6). Genes: nbaC (SAMN05421780_11432, A0A1I1NDE4)
  3-hydroxyanthranilate + O2 = (2Z,4Z)-2-amino-3-carboxymuconate 6-semialdehyde [RHEA:17953]

Sub-pathway: nicotinate D-ribonucleotide from quinolinate
Step 1 of 1: nicotinate-nucleotide diphosphorylase (carboxylating) (EC 2.4.2.19). Genes: SAMN05421780_102304 (A0A1I1FSL2)
  nicotinate beta-D-ribonucleotide + CO2 + diphosphate = quinolinate + 5-phospho-alpha-D-ribose 1-diphosphate + 2 H(+) [RHEA:12733]

Sub-pathway: deamido-NAD(+) from nicotinate D-ribonucleotide
Step 1 of 1: nicotinate-nucleotide adenylyltransferase (EC 2.7.7.18). Genes: nadD (SAMN05421780_10474, A0A1I1HZF5)
  nicotinate beta-D-ribonucleotide + ATP + H(+) = deamido-NAD(+) + diphosphate [RHEA:22860]

Sub-pathway: NAD(+) from deamido-NAD(+) (L-Gln route)
Step 1 of 1: NAD(+) synthase (glutamine-hydrolyzing) (EC 6.3.5.1). Genes: nadE (SAMN05421780_10487, A0A1I1HT04)
  deamido-NAD(+) + L-glutamine + ATP + H2O = L-glutamate + AMP + diphosphate + NAD(+) + H(+) [RHEA:24384]

Pathway: NAD(+) biosynthesis (cofactor biosynthesis) in Flexibacter flexilis DSM 6793.
